Organism: Zea mays M162W
Source: MaizeGDB_E2P2_M162W E2P2 pathway table (computationally predicted pathway/genome database)

Reaction steps:
1. an electron-transfer quinone + L-proline [in] => an electron-transfer quinol + H+ [in] + (S)-1-pyrroline-5-carboxylate [in] (EC 1.5.5.2; location: inner membrane (sensu Gram-negative Bacteria))
   enzyme: proline dehydrogenase, encoded by Zm00033ab023950, Zm00033ab246180, Zm00033ab414190
2. H+ + H2O + (S)-1-pyrroline-5-carboxylate <=> L-glutamate 5-semialdehyde (spontaneous)
3. L-glutamate 5-semialdehyde + H2O + NAD+ => L-glutamate + NADH + 2 H+ (EC 1.2.1.88)
   enzyme: L-glutamate gamma-semialdehyde dehydrogenase, encoded by Zm00033ab145450, Zm00033ab307040, Zm00033ab311690, Zm00033ab368160, Zm00033ab389050

Genes (8): Zm00033ab023950, Zm00033ab246180, Zm00033ab414190, Zm00033ab145450, Zm00033ab307040, Zm00033ab311690, Zm00033ab368160, Zm00033ab389050

Pathway name: L-proline degradation

Identifier: PROUT-PWY
Synonyms: L-proline utilization
Pathway class: L-proline Degradation
Evidence in the reference record: experimental

Summary (from the reference record of this pathway):
Like in other organisms, proline degradation in plants is catalyzed by sequential actions of two enzymes, proline dehydrogenase 1 and 1-pyrroline-5-carboxylate dehydrogenase. The cofactor of the former is unknown, whereas 1-pyrroline-5-carboxylate dehydrogenase uses both NAD+ and NADP+ as a cofactor, with a preference for NAD+. Both enzymes are localized in the mitochondria [PMID 12223682].
